MapMan bin: RNA processing > RNA 3'-end polyadenylation > Cleavage and Polyadenylation Specificity Factor (CPSF) complex > CPSF73/Ysh1 component
Species: Ostreococcus lucimarinus
Database: MapMan bin assignment (Mercator4 X4, Ensembl Plants 39)
Identifier: 16.2.3.3
Parent bin: RNA processing > RNA 3'-end polyadenylation > Cleavage and Polyadenylation Specificity Factor (CPSF) complex

Genes assigned to this bin (1):
- OSTLU_33504 (predicted protein)
